Organism: Segniliparus rotundus DSM 44985. Proteins placed by automatic annotation (unreviewed entries).

Sub-pathway: acetyl-CoA from acetate
Step 1 of 2: acetate kinase (EC 2.7.2.1). Genes: ackA (Srot_2367, D6ZAS6)
  acetate + ATP = acetyl phosphate + ADP [RHEA:11352]

Pathway: acetyl-CoA biosynthesis (metabolic intermediate biosynthesis) in Segniliparus rotundus DSM 44985.
